Organism: Oryza glaberrima. PlantSEED functional roles with their genes and reactions; genes were assigned by protein similarity to curated Arabidopsis enzymes.

ATP synthase beta chain (EC 3.6.3.14)
  genes: ORGLA01G0220100, LOC127773692 (ORGLA05G0216100)
  ADP [inside] + Phosphate [inside] + 4 H+ [outside] <=> H2O [inside] + ATP [inside] + 3 H+ [inside]
ATP synthase delta' chain (EC 3.6.3.14)
  genes: ORGLA07G0122600
  ADP [inside] + Phosphate [inside] + 4 H+ [outside] <=> H2O [inside] + ATP [inside] + 3 H+ [inside]
ATP synthase epsilon chain (EC 3.6.3.14)
  genes: ORGLA08G0066900
  ADP [inside] + Phosphate [inside] + 4 H+ [outside] <=> H2O [inside] + ATP [inside] + 3 H+ [inside]
ATP synthase gamma chain (EC 3.6.3.14)
  genes: ORGLA10G0046400, ORGLA10G0161700
  ADP [inside] + Phosphate [inside] + 4 H+ [outside] <=> H2O [inside] + ATP [inside] + 3 H+ [inside]

PlantSEED subsystem: F0F1-type ATP synthase (mitochondrial).
Class: Energy; Nucleic acids